# Protein homeostasis > proteolysis > metallopeptidase activities > M48-class metallopeptidase activities > zinc metalloprotease (STE24)

Organism: Marchantia polymorpha
Source: MapMan bin assignment (MapMan store resource 538)

Genes assigned to this bin (2):
- mapoly0151s0045
- mapoly1163s0001

Identifier: 19.4.5.5.2
Parent bin: Protein homeostasis > proteolysis > metallopeptidase activities > M48-class metallopeptidase activities
